A KEGG organism pathway
Organism: Crassostrea virginica (eastern oyster) (Eukaryotes > Animals > other Protostomes > Mollusks)
Derived from the reference map by orthology, which does not show that the pathway is active here.

Reaction sequence 1
1. sn-Glycerol 3-phosphate => 1-Acyl-sn-glycerol 3-phosphate. sn-Glycerol 3-phosphate + Acyl-CoA <=> 1-Acyl-sn-glycerol 3-phosphate + CoA (R00851, EC 2.3.1.15). Catalysed by glycerol-3-phosphate O-acyltransferase 1/2: 111100090; glycerol-3-phosphate O-acyltransferase 3/4: 111136657.
2. 1-Acyl-sn-glycerol 3-phosphate => Phosphatidate. Phosphatidate + CoA <=> 1-Acyl-sn-glycerol 3-phosphate + Acyl-CoA (R02241, EC 2.3.1.51). Catalysed by lysophosphatidate acyltransferase: 111124381, 111125112, 111125385; lysocardiolipin and lysophospholipid acyltransferase: 111130644; lysophospholipid acyltransferase 1/2: 111136067; lysophosphatidic acid acyltransferase / lysophosphatidylinositol acyltransferase: 111101391; lysophosphatidiate acyltransferase: 111118249, 111118506.
3. Phosphatidate => 1,2-Diacyl-sn-glycerol. Phosphatidate + H2O <=> 1,2-Diacyl-sn-glycerol + Orthophosphate (R02239, EC 3.1.3.4). Catalysed by phospholipid phosphatase: 111116763, 111119138, 111121919, 111129252, 111129253, 111137368; phosphatidate phosphatase LPIN: 111115675; diacylglycerol diphosphate phosphatase / phosphatidate phosphatase: 111133242.
4. 1,2-Diacyl-sn-glycerol => Triacylglycerol. Triacylglycerol + CoA <=> 1,2-Diacyl-sn-glycerol + Acyl-CoA (R02251, EC 2.3.1.20). Catalysed by diacylglycerol O-acyltransferase 1: 111135236.

Reaction sequence 2
1. Triacylglycerol => 1,2-Diacyl-sn-glycerol. Triacylglycerol + H2O <=> 1,2-Diacyl-sn-glycerol + Fatty acid (R02250, EC 3.1.1.3). Catalysed by bile salt-stimulated lipase: 111112479, 111118345; pancreatic triacylglycerol lipase: 111103328, 111103329, 111103330, 111103331, 111103333, 111111356, 111118134, 111120083, 111132953; pancreatic lipase-related protein 1: 111110565, 111118191, 111119193, 111124125, 111134941, 111137722; pancreatic lipase-related protein 3: 111103332, 111103334; gastric triacylglycerol lipase: 111104123, 111123216, 111123250; patatin-like phospholipase domain-containing protein 2: 111127723.
2. 1,2-Diacyl-sn-glycerol => 1-Acylglycerol. 1,2-Diacyl-sn-glycerol + H2O <=> 1-Acylglycerol + Fatty acid (R02687, EC 3.1.1.3). Catalysed by bile salt-stimulated lipase: 111112479, 111118345; pancreatic triacylglycerol lipase: 111103328, 111103329, 111103330, 111103331, 111103333, 111111356, 111118134, 111120083, 111132953; pancreatic lipase-related protein 1: 111110565, 111118191, 111119193, 111124125, 111134941, 111137722; pancreatic lipase-related protein 3: 111103332, 111103334; gastric triacylglycerol lipase: 111104123, 111123216, 111123250; patatin-like phospholipase domain-containing protein 2: 111127723.
3. 1-Acylglycerol => Glycerol. 1-Acylglycerol + H2O <=> Glycerol + Fatty acid (R01351, EC 3.1.1.23). Catalysed by acylglycerol lipase: 111107477, 111107515, 111109765, 111110436, 111110488, 111110521, 111110581, 111110678; abhydrolase domain-containing protein 16A: 111125297.

Further reactions
- Glycerol => sn-Glycerol 3-phosphate. ATP + Glycerol <=> ADP + sn-Glycerol 3-phosphate (R00847, EC 2.7.1.30). Catalysed by glycerol kinase: 111127001.
- 1-Acylglycerol => 1-Acyl-sn-glycerol 3-phosphate. ATP + 1-Acylglycerol <=> ADP + 1-Acyl-sn-glycerol 3-phosphate (R02757, EC 2.7.1.94). Catalysed by acylglycerol kinase: 111124876, 111126385.
- 1-Acylglycerol => 1,2-Diacyl-sn-glycerol. Acyl-CoA + 1-Acylglycerol <=> CoA + 1,2-Diacyl-sn-glycerol (R03755, EC 2.3.1.22). Catalysed by 2-acylglycerol O-acyltransferase 2: 111101215.
- 1,2-Diacyl-sn-glycerol => Phosphatidate. ATP + 1,2-Diacyl-sn-glycerol <=> ADP + Phosphatidate (R02240, EC 2.7.1.107). Catalysed by diacylglycerol kinase (ATP): 111100277, 111100477, 111102817, 111104269, 111120538, 111122823, 111130737.
- 1-Acylglycerol => 1,2-Diacyl-sn-glycerol. 2,3-Dehydroacyl-CoA + 1-Acylglycerol <=> CoA + 1,2-Diacyl-sn-glycerol (R03756, EC 2.3.1.22). Catalysed by 2-acylglycerol O-acyltransferase 2: 111101215.
- Glycerone => Glycerone phosphate. ATP + Glycerone <=> ADP + Glycerone phosphate (R01011, EC 2.7.1.29). Catalysed by triose/dihydroxyacetone kinase / FAD-AMP lyase (cyclizing): 111131560, 111131656.
- Glycerol <=> D-Glyceraldehyde. Glycerol + NAD+ <=> D-Glyceraldehyde + NADH + H+ (R01036, EC 1.1.1.21). Catalysed by aldehyde reductase: 111109436, 111109438, 111109441, 111109442.
- D-Glyceraldehyde <=> D-Glycerate. D-Glyceraldehyde + NAD+ + H2O <=> D-Glycerate + NADH + H+ (R01752, EC 1.2.1.3). Catalysed by aldehyde dehydrogenase (NAD+): 111103451, 111103498, 111130419; aldehyde dehydrogenase family 9 member A1: 111112920, 111115614; aldehyde dehydrogenase family 7 member A1: 111130726, 111131063.
- D-Glycerate => 2-Phospho-D-glycerate. D-Glycerate + ATP <=> 2-Phospho-D-glycerate + ADP (R08572, EC 2.7.1.165). Catalysed by glycerate 2-kinase: 111108492.
- Glycerol <=> D-Glyceraldehyde. Glycerol + NADP+ <=> D-Glyceraldehyde + NADPH + H+ (R01041, EC 1.1.1.21). Catalysed by aldehyde reductase: 111109436, 111109438, 111109441, 111109442.

Other genes on the map
- 111118855: acetylcholinesterase-like
- 111120904: pancreatic lipase-related protein 2-like

This pathway is Glycerolipid metabolism - Crassostrea virginica (eastern oyster).
KEGG pathway cvn00561
Class: Metabolism > Lipid metabolism

Modules complete in this genome
- Acylglycerol degradation (M00098)
- Triacylglycerol biosynthesis (M00089)
